LOC105163383 targets
Sesamum indicum, PlantRegMap

Product: putative WRKY transcription factor 21
Method: promoter motif matches that lie in conserved elements or pass the FunTFBS conservation filter

Targets with a functional binding site (FunTFBS) (4):
LOC105170404 LOC105180236 LOC105168133 LOC105168523

Targets with a motif in a conserved element (15):
LOC105174647, LOC105174446, LOC105175324, LOC105167002, LOC105173914, LOC105166715, LOC105175130, LOC105177426, LOC105155953, LOC105176749, LOC105160893, psbH, LOC105178616, psbN, petB
